A KEGG organism pathway
Organism: Streptomyces violaceusniger (Prokaryotes > Bacteria > Actinomycetota > Streptomyces)
The steps and any description are KEGG's general ones. This genome's genes are matched to them by orthology.

## Reaction sequence 1
Step 1: Pyruvate + Thiamin diphosphate => 2-(alpha-Hydroxyethyl)thiamine diphosphate. Pyruvate + Thiamin diphosphate <=> 2-(alpha-Hydroxyethyl)thiamine diphosphate + CO2 (R00014, EC 1.2.4.1). Catalysed by pyruvate dehydrogenase E1 component: Strvi_4019, Strvi_7525, Strvi_7260.
Step 2: 2-(alpha-Hydroxyethyl)thiamine diphosphate + Enzyme N6-(lipoyl)lysine <=> [Dihydrolipoyllysine-residue acetyltransferase] S-acetyldihydrolipoyllysine + Thiamin diphosphate (R03270, EC 1.2.4.1). Catalysed by pyruvate dehydrogenase E1 component: Strvi_4019, Strvi_7525, Strvi_7260.
Step 3: [Dihydrolipoyllysine-residue acetyltransferase] S-acetyldihydrolipoyllysine => Acetyl-CoA + Enzyme N6-(dihydrolipoyl)lysine. Acetyl-CoA + Enzyme N6-(dihydrolipoyl)lysine <=> CoA + [Dihydrolipoyllysine-residue acetyltransferase] S-acetyldihydrolipoyllysine (R02569, EC 2.3.1.12). Catalysed by pyruvate dehydrogenase E2 component (dihydrolipoyllysine-residue acetyltransferase): Strvi_7258.
- Alternative to steps 1-3: Pyruvate => Acetyl-CoA. Pyruvate + CoA + NAD+ <=> Acetyl-CoA + CO2 + NADH + H+ (R00209, EC 1.2.1.104). Catalysed by pyruvate dehydrogenase E1 component: Strvi_4019, Strvi_7525, Strvi_7260; dihydrolipoyl dehydrogenase: Strvi_4075, Strvi_7257; pyruvate dehydrogenase E2 component (dihydrolipoyllysine-residue acetyltransferase): Strvi_7258.
Step 4: Enzyme N6-(dihydrolipoyl)lysine <=> Enzyme N6-(lipoyl)lysine. Enzyme N6-(dihydrolipoyl)lysine + NAD+ <=> Enzyme N6-(lipoyl)lysine + NADH + H+ (R07618, EC 1.8.1.4). Catalysed by dihydrolipoyl dehydrogenase: Strvi_4075, Strvi_7257.

## Reaction sequence 2
Step 1: Octanoyl-[acp] => [Lipoyl-carrier protein E2]-N6-octanoyl-L-lysine. Octanoyl-[acp] + Lipoyl-carrier protein E2 <=> [Lipoyl-carrier protein E2]-N6-octanoyl-L-lysine + Acyl-carrier protein (R12427, EC 2.3.1.181). Catalysed by lipoyl(octanoyl) transferase: Strvi_7269.
Step 2: [Lipoyl-carrier protein E2]-N6-octanoyl-L-lysine => Enzyme N6-(dihydrolipoyl)lysine. [Lipoyl-carrier protein E2]-N6-octanoyl-L-lysine + [Fe-S] cluster scaffold protein carrying a [4Fe-4S]2+ cluster + 2 S-Adenosyl-L-methionine + 2 Reduced [2Fe-2S] ferredoxin + 8 H+ <=> Enzyme N6-(dihydrolipoyl)lysine + [Fe-S] cluster scaffold protein + 2 Hydrogen sulfide + 4 Fe2+ + 2 L-Methionine + 2 5'-Deoxyadenosine + 2 Oxidized [2Fe-2S] ferredoxin (R12423, EC 2.8.1.8). Catalysed by lipoyl synthase: Strvi_7270.
Step 3: From the substrate of step 1: Octanoyl-[acp] => [Glycine cleavage system H]-N6-octanoyl-L-lysine. Octanoyl-[acp] + Glycine cleavage system H <=> [Glycine cleavage system H]-N6-octanoyl-L-lysine + Acyl-carrier protein (R12428, EC 2.3.1.181). Catalysed by lipoyl(octanoyl) transferase: Strvi_7269.
Step 4: [Glycine cleavage system H]-N6-octanoyl-L-lysine => Dihydrolipoylprotein. [Glycine cleavage system H]-N6-octanoyl-L-lysine + [Fe-S] cluster scaffold protein carrying a [4Fe-4S]2+ cluster + 2 S-Adenosyl-L-methionine + 2 Reduced [2Fe-2S] ferredoxin + 8 H+ <=> Dihydrolipoylprotein + [Fe-S] cluster scaffold protein + 2 Hydrogen sulfide + 4 Fe2+ + 2 L-Methionine + 2 5'-Deoxyadenosine + 2 Oxidized [2Fe-2S] ferredoxin (R12424, EC 2.8.1.8). Catalysed by lipoyl synthase: Strvi_7270.

## Reaction sequence 3
Step 1: Glycine + Lipoylprotein <=> [Protein]-S8-aminomethyldihydrolipoyllysine + CO2 (R03425, EC 1.4.4.2). Catalysed by glycine cleavage system P protein (glycine dehydrogenase): Strvi_5682.
Step 2: [Protein]-S8-aminomethyldihydrolipoyllysine + Tetrahydrofolate <=> Dihydrolipoylprotein + 5,10-Methylenetetrahydrofolate + Ammonia (R04125, EC 2.1.2.10). Catalysed by glycine cleavage system T protein (aminomethyltransferase): Strvi_1820.
Step 3: Dihydrolipoylprotein <=> Lipoylprotein. Dihydrolipoylprotein + NAD+ <=> Lipoylprotein + NADH + H+ (R03815, EC 1.8.1.4). Catalysed by dihydrolipoyl dehydrogenase: Strvi_4075, Strvi_7257.
Step 4: From the substrate of step 2: Glycine + Tetrahydrofolate => Ammonia + 5,10-Methylenetetrahydrofolate. Glycine + Tetrahydrofolate + NAD+ <=> 5,10-Methylenetetrahydrofolate + Ammonia + CO2 + NADH + H+ (R01221, EC 1.4.1.27). Catalysed by glycine cleavage system P protein (glycine dehydrogenase): Strvi_5682; dihydrolipoyl dehydrogenase: Strvi_4075, Strvi_7257; glycine cleavage system T protein (aminomethyltransferase): Strvi_1820; glycine cleavage system H protein: Strvi_1819.

## Further reactions
- Links Enzyme N6-(dihydrolipoyl)lysine + 2-Methylpropanoyl-CoA and [Dihydrolipoyllysine-residue (2-methylpropanoyl)transferase] S-(2-methylpropanoyl)dihydrolipoyllysine. 2-Methylpropanoyl-CoA + Enzyme N6-(dihydrolipoyl)lysine <=> CoA + [Dihydrolipoyllysine-residue (2-methylpropanoyl)transferase] S-(2-methylpropanoyl)dihydrolipoyllysine (R02662, EC 2.3.1.168). Catalysed by 2-oxoisovalerate dehydrogenase E2 component (dihydrolipoyl transacylase): Strvi_0313, Strvi_0300.
- Links Enzyme N6-(dihydrolipoyl)lysine + (S)-2-Methylbutanoyl-CoA and [Dihydrolipoyllysine-residue (2-methylpropanoyl)transferase] S-(2-methylbutanoyl)dihydrolipoyllysine. (S)-2-Methylbutanoyl-CoA + Enzyme N6-(dihydrolipoyl)lysine <=> CoA + [Dihydrolipoyllysine-residue (2-methylpropanoyl)transferase] S-(2-methylbutanoyl)dihydrolipoyllysine (R03174, EC 2.3.1.168). Catalysed by 2-oxoisovalerate dehydrogenase E2 component (dihydrolipoyl transacylase): Strvi_0313, Strvi_0300.
- Links Enzyme N6-(dihydrolipoyl)lysine + 3-Methylbutanoyl-CoA and [Dihydrolipoyllysine-residue (2-methylpropanoyl)transferase] S-(3-methylbutanoyl)dihydrolipoyllysine. 3-Methylbutanoyl-CoA + Enzyme N6-(dihydrolipoyl)lysine <=> CoA + [Dihydrolipoyllysine-residue (2-methylpropanoyl)transferase] S-(3-methylbutanoyl)dihydrolipoyllysine (R04097, EC 2.3.1.168). Catalysed by 2-oxoisovalerate dehydrogenase E2 component (dihydrolipoyl transacylase): Strvi_0313, Strvi_0300.
- 2-Oxoglutarate + Thiamin diphosphate => 3-Carboxy-1-hydroxypropyl-ThPP. 2-Oxoglutarate + Thiamin diphosphate <=> 3-Carboxy-1-hydroxypropyl-ThPP + CO2 (R00621, EC 1.2.4.2). Catalysed by multifunctional 2-oxoglutarate metabolism enzyme: Strvi_1610.
- 3-Carboxy-1-hydroxypropyl-ThPP + Enzyme N6-(lipoyl)lysine <=> [Dihydrolipoyllysine-residue succinyltransferase] S-succinyldihydrolipoyllysine + Thiamin diphosphate (R03316, EC 1.2.4.2). Catalysed by multifunctional 2-oxoglutarate metabolism enzyme: Strvi_1610.
- Links Thiamin diphosphate + 3-Methyl-2-oxobutanoic acid and 2-Methyl-1-hydroxypropyl-ThPP. 3-Methyl-2-oxobutanoic acid + Thiamin diphosphate <=> 2-Methyl-1-hydroxypropyl-ThPP + CO2 (R07599, EC 1.2.4.4). Catalysed by 2-oxoisovalerate dehydrogenase E1 component subunit alpha: Strvi_0298, Strvi_0311; 2-oxoisovalerate dehydrogenase E1 component subunit beta: Strvi_0312, Strvi_0299.
- Links 2-Methyl-1-hydroxypropyl-ThPP + Enzyme N6-(lipoyl)lysine and Thiamin diphosphate + [Dihydrolipoyllysine-residue (2-methylpropanoyl)transferase] S-(2-methylpropanoyl)dihydrolipoyllysine. 2-Methyl-1-hydroxypropyl-ThPP + Enzyme N6-(lipoyl)lysine <=> [Dihydrolipoyllysine-residue (2-methylpropanoyl)transferase] S-(2-methylpropanoyl)dihydrolipoyllysine + Thiamin diphosphate (R07600, EC 1.2.4.4). Catalysed by 2-oxoisovalerate dehydrogenase E1 component subunit alpha: Strvi_0298, Strvi_0311; 2-oxoisovalerate dehydrogenase E1 component subunit beta: Strvi_0312, Strvi_0299.
- Links Thiamin diphosphate + 4-Methyl-2-oxopentanoate and 3-Methyl-1-hydroxybutyl-ThPP. 4-Methyl-2-oxopentanoate + Thiamin diphosphate <=> 3-Methyl-1-hydroxybutyl-ThPP + CO2 (R07601, EC 1.2.4.4). Catalysed by 2-oxoisovalerate dehydrogenase E1 component subunit alpha: Strvi_0298, Strvi_0311; 2-oxoisovalerate dehydrogenase E1 component subunit beta: Strvi_0312, Strvi_0299.
- Links 3-Methyl-1-hydroxybutyl-ThPP + Enzyme N6-(lipoyl)lysine and Thiamin diphosphate + [Dihydrolipoyllysine-residue (2-methylpropanoyl)transferase] S-(3-methylbutanoyl)dihydrolipoyllysine. 3-Methyl-1-hydroxybutyl-ThPP + Enzyme N6-(lipoyl)lysine <=> [Dihydrolipoyllysine-residue (2-methylpropanoyl)transferase] S-(3-methylbutanoyl)dihydrolipoyllysine + Thiamin diphosphate (R07602, EC 1.2.4.4). Catalysed by 2-oxoisovalerate dehydrogenase E1 component subunit alpha: Strvi_0298, Strvi_0311; 2-oxoisovalerate dehydrogenase E1 component subunit beta: Strvi_0312, Strvi_0299.
- Links Thiamin diphosphate + (S)-3-Methyl-2-oxopentanoic acid and 2-Methyl-1-hydroxybutyl-ThPP. (S)-3-Methyl-2-oxopentanoic acid + Thiamin diphosphate <=> 2-Methyl-1-hydroxybutyl-ThPP + CO2 (R07603, EC 1.2.4.4). Catalysed by 2-oxoisovalerate dehydrogenase E1 component subunit alpha: Strvi_0298, Strvi_0311; 2-oxoisovalerate dehydrogenase E1 component subunit beta: Strvi_0312, Strvi_0299.
- Links 2-Methyl-1-hydroxybutyl-ThPP + Enzyme N6-(lipoyl)lysine and Thiamin diphosphate + [Dihydrolipoyllysine-residue (2-methylpropanoyl)transferase] S-(2-methylbutanoyl)dihydrolipoyllysine. 2-Methyl-1-hydroxybutyl-ThPP + Enzyme N6-(lipoyl)lysine <=> [Dihydrolipoyllysine-residue (2-methylpropanoyl)transferase] S-(2-methylbutanoyl)dihydrolipoyllysine + Thiamin diphosphate (R07604, EC 1.2.4.4). Catalysed by 2-oxoisovalerate dehydrogenase E1 component subunit alpha: Strvi_0298, Strvi_0311; 2-oxoisovalerate dehydrogenase E1 component subunit beta: Strvi_0312, Strvi_0299.
- [Dihydrolipoyllysine-residue succinyltransferase] S-succinyldihydrolipoyllysine => Succinyl-CoA + Enzyme N6-(dihydrolipoyl)lysine. Succinyl-CoA + Enzyme N6-(dihydrolipoyl)lysine <=> CoA + [Dihydrolipoyllysine-residue succinyltransferase] S-succinyldihydrolipoyllysine (R02570, EC 2.3.1.61). Catalysed by multifunctional 2-oxoglutarate metabolism enzyme: Strvi_1610.
- (R)-Lipoate => Lipoyl-AMP. ATP + (R)-Lipoate <=> Diphosphate + Lipoyl-AMP (R07770, EC 6.3.1.20). Catalysed by lipoate---protein ligase: Strvi_5344.
- Octanoic acid => [Lipoyl-carrier protein E2]-N6-octanoyl-L-lysine. ATP + Octanoic acid + Lipoyl-carrier protein E2 <=> [Lipoyl-carrier protein E2]-N6-octanoyl-L-lysine + AMP + Diphosphate (R12429, EC 6.3.1.20). Catalysed by lipoate---protein ligase: Strvi_5344.
- (R)-Lipoate => Lipoylprotein. ATP + (R)-Lipoate + Glycine cleavage system H <=> Lipoylprotein + AMP + Diphosphate (R12433, EC 6.3.1.20). Catalysed by lipoate---protein ligase: Strvi_5344.
- Dihydrolipoate => Dihydrolipoyl-AMP. ATP + Dihydrolipoate <=> Dihydrolipoyl-AMP + Diphosphate (R12434). Catalysed by lipoate---protein ligase: Strvi_5344.
- (R)-Lipoate => Enzyme N6-(lipoyl)lysine. ATP + (R)-Lipoate + Lipoyl-carrier protein E2 <=> Enzyme N6-(lipoyl)lysine + AMP + Diphosphate (R12449, EC 6.3.1.20). Catalysed by lipoate---protein ligase: Strvi_5344.

Name of this pathway: Lipoic acid metabolism - Streptomyces violaceusniger
KEGG pathway svl00785
Class: Metabolism > Metabolism of cofactors and vitamins

## Modules complete in this genome
- Glycine cleavage system (M00621)
- Pyruvate oxidation, pyruvate => acetyl-CoA (M00307)
- Lipoic acid biosynthesis, plants and bacteria, octanoyl-ACP => dihydrolipoyl-E2/H (M00881)
